Glycine biosynthesis in Legionella wadsworthii

Class: Amino-acid biosynthesis. Proteins placed by automatic annotation (unreviewed entries).

Sub-pathway: glycine from L-serine
Step 1 of 1: glycine hydroxymethyltransferase (EC 2.1.2.1). Genes: glyA_1 (NCTC11532_00857, A0A378LS70)
  (6R)-5,10-methylene-5,6,7,8-tetrahydrofolate + glycine + H2O = (6S)-5,6,7,8-tetrahydrofolate + L-serine [RHEA:15481]
